RNA biosynthesis > RNA polymerase II-dependent transcription > transcription elongation > SPT4-SPT5 transcription elongation complex > component SPT5
Beta vulgaris subsp. vulgaris, MapMan bin assignment (MapMan store resource 534)

Identifier: 15.3.5.3.2
Parent bin: RNA biosynthesis > RNA polymerase II-dependent transcription > transcription elongation > SPT4-SPT5 transcription elongation complex

Genes assigned to this bin (1):
- bv1_010730_neta
